Organism: Phaeobacter gallaeciensis. Proteins placed by automatic annotation (unreviewed entries).

Sub-pathway: L-ornithine and urea from L-arginine
Step 1 of 1: arginase (EC 3.5.3.1). Genes: JL2886_00057 (A0A1B0ZLH1)
  L-arginine + H2O = urea + L-ornithine [RHEA:20569]

Pathway: urea cycle (nitrogen metabolism) in Phaeobacter gallaeciensis.
